Organism: Chenopodium quinoa
Source: MapMan bin assignment (PLAZA 5.0)

Genes assigned to this bin (9):
AUR62003976 AUR62030102 AUR62032598 AUR62034150 LOC110687917 LOC110717081 LOC110726770 LOC110733137 LOC110734374

MapMan bin: Cell cycle organisation > DNA replication > preinitiation > helicase auxiliary factor (CDT1)
Identifier: 13.2.1.3
Parent bin: Cell cycle organisation > DNA replication > preinitiation
